Oxylipin biosynthesis in Aegilops tauschii subsp. strangulata

Class: Lipid metabolism. Proteins placed by automatic annotation (unreviewed entries).

Member: linoleate 13S-lipoxygenase (EC 1.13.11.12). Genes: LOC109782110 (A0A453JGF0), LOC109766344 (A0A453NMK2)
  (9Z,12Z)-octadecadienoate + O2 = (13S)-hydroperoxy-(9Z,11E)-octadecadienoate [RHEA:22780]
  (9Z,12Z,15Z)-octadecatrienoate + O2 = (13S)-hydroperoxy-(9Z,11E,15Z)-octadecatrienoate [RHEA:34495]
Member: linoleate 9S-lipoxygenase (EC 1.13.11.58). Genes: LOC109781225 (A0A453H574), AET4Gv20070200 (A0A453H5C4), LOC109787375 (A0A453LQP5)
  (9Z,12Z)-octadecadienoate + O2 = (9S)-hydroperoxy-(10E,12Z)-octadecadienoate [RHEA:30291]
Member: linoleate 13S-lipoxygenase (EC 1.13.11.12). Genes: LOC109782110 (A0A453JFV0), AET6Gv20418700 (A0A453NMJ6), LOC109766344 (A0A453NMK8)
  (9Z,12Z,15Z)-octadecatrienoate + O2 = (13S)-hydroperoxy-(9Z,11E,15Z)-octadecatrienoate [RHEA:34495]
  (9Z,12Z)-octadecadienoate + O2 = (13S)-hydroperoxy-(9Z,11E)-octadecadienoate [RHEA:22780]
Other members. Genes: AET1Gv20538300 (A0A452YUG5), LOC109782804 (A0A452YUH9), LOC109763690 (A0A453C2N0), AET2Gv20715600 (A0A453C2N5), LOC109751942 (A0A453D9Z8), LOC109781225 (A0A453H569), AET4Gv20070200 (A0A453H5E8), AET4Gv20713600 (A0A453IWP3), AET4Gv20820100 (A0A453J7C7), AET5Gv20107000 (A0A453JLB0), LOC109787375 (A0A453LQP9), AET5Gv20884600 (A0A453LR87), LOC109755494 (A0A453MCI7), AET5Gv21143900 (A0A453MCV5), LOC109766078 (A0A453NE31), AET7Gv20064900 (A0A453QEA3), LOC109731694 (A0A453RJI7), AET7Gv20604400 (A0A453RJI9)
